L-valine biosynthesis in Chromohalobacter beijerinckii

Class: Amino-acid biosynthesis. Proteins placed by automatic annotation (unreviewed entries).

Sub-pathway: L-valine from pyruvate
Step 1 of 4: acetolactate synthase (EC 2.2.1.6). Genes: BTW10_05615 (A0A1Q8TEQ6), BTW10_05610 (A0A1Q8TER5)
  2 pyruvate + H(+) = (2S)-2-acetolactate + CO2 [RHEA:25249]
Step 2 of 4: ketol-acid reductoisomerase (NADP(+)) (EC 1.1.1.86); ketol-acid reductoisomerase [NAD(P)(+)] (EC 1.1.1.383). Genes: ilvC (BTW10_05600, A0A1Q8TEQ9)
  (2R)-2,3-dihydroxy-3-methylbutanoate + NADP(+) = (2S)-2-acetolactate + NADPH + H(+) [RHEA:22068]
  (2R,3R)-2,3-dihydroxy-3-methylpentanoate + NADP(+) = (S)-2-ethyl-2-hydroxy-3-oxobutanoate + NADPH + H(+) [RHEA:13493]
Step 3 of 4: dihydroxy-acid dehydratase (EC 4.2.1.9). Genes: ilvD (BTW10_02880, A0A1Q8TFH4)
  (2R)-2,3-dihydroxy-3-methylbutanoate = 3-methyl-2-oxobutanoate + H2O [RHEA:24809]
  (2R,3R)-2,3-dihydroxy-3-methylpentanoate = (S)-3-methyl-2-oxopentanoate + H2O [RHEA:27694]
Step 4 of 4: branched-chain-amino-acid transaminase (EC 2.6.1.42). Genes: BTW10_00415 (A0A1Q8THB5)
  L-isoleucine + 2-oxoglutarate = (S)-3-methyl-2-oxopentanoate + L-glutamate [RHEA:24801]
  L-leucine + 2-oxoglutarate = 4-methyl-2-oxopentanoate + L-glutamate [RHEA:18321]
  L-valine + 2-oxoglutarate = 3-methyl-2-oxobutanoate + L-glutamate [RHEA:24813]
